IMP biosynthesis via salvage pathway in Rattus norvegicus

Class: Purine metabolism. Proteins placed by automatic annotation (unreviewed entries).

Sub-pathway: IMP from AMP
Step 1 of 1: AMP deaminase (EC 3.5.4.6). Genes: Ampd3 (F1M7Q5), Ampd2 (A0A0G2K3U1), Ampd1 (A0A8I6A1E3)
  AMP + H2O + H(+) = IMP + NH4(+) [RHEA:14777]

Sub-pathway: IMP from hypoxanthine
Step 1 of 1: hypoxanthine phosphoribosyltransferase (EC 2.4.2.8). Genes: Prtfdc1 (A6JMC0)
  IMP + diphosphate = hypoxanthine + 5-phospho-alpha-D-ribose 1-diphosphate [RHEA:17973]
Step 1 of 1: hypoxanthine phosphoribosyltransferase (EC 2.4.2.8). Genes: Hprt1 (A0A8L2QNC2)
  IMP + diphosphate = hypoxanthine + 5-phospho-alpha-D-ribose 1-diphosphate [RHEA:17973]
  GMP + diphosphate = guanine + 5-phospho-alpha-D-ribose 1-diphosphate [RHEA:25424]
Step 1 of 1: hypoxanthine phosphoribosyltransferase (EC 2.4.2.8). Genes: Q6LDG5, Hprt1 (A0A8I5ZX18)
  GMP + diphosphate = guanine + 5-phospho-alpha-D-ribose 1-diphosphate [RHEA:25424]
  IMP + diphosphate = hypoxanthine + 5-phospho-alpha-D-ribose 1-diphosphate [RHEA:17973]
